One subsystem of Gut microbiome atlas model msp_1388, a genome-scale metabolic model of unclassified Coprococcus (metagenomic species pangenome msp_1388): 3 reactions.
The model file names no subsystems; reactions are grouped by the subsystem or pathway that their identifiers have in BiGG, VMH, KEGG or MetaCyc, so a group may be only a fragment of its pathway.

- 4-Carboxy-4-hydroxy-2-oxoadipate → Pyruvate + Oxaloacetate in the cytosol. 4-Hydroxy-4-carboxymethyl-2-oxoglutarate pyruvate-lyase (EC 4.1.3.17), no gene assigned.
- 2 Pyruvate → Parapyruvate in the cytosol. 4-Hydroxy-4-methyl-2-oxoglutarate pyruvate-lyase (EC 4.1.3.17), no gene assigned.
- NADPH + H+ + Acetoacetyl-CoA → NADP + (S)-3-Hydroxybutyryl-CoA in the cytosol. (S)-3-Hydroxybutanoyl-CoA:NADP+ oxidoreductase (EC 1.1.1.157), no gene assigned.

Subsystem: Benzoate degradation